Threonine and Lysine Metabolism in Campylobacter helveticus ATCC 51209
Subsystem of EMBL GEMs Campylobacter helveticus ATCC 51209, a genome-scale metabolic model of Campylobacter helveticus ATCC 51209. It holds 13 reactions and 14 genes.
The model file names no subsystems; reactions are grouped by the subsystem or pathway that their identifiers have in BiGG, VMH, KEGG or MetaCyc, so a group may be only a fragment of its pathway.

1. Aspartate kinase, EC 2.7.2.4
   L-Aspartate + ATP <=> 4-Phospho-L-aspartate + ADP  (cytosol)
   Genes: CHELV3228_RS06670

2. Aspartate-semialdehyde dehydrogenase, EC 1.2.1.11
   L-Aspartate 4-semialdehyde + NADP+ + Phosphate <=> 4-Phospho-L-aspartate + H+ + NADPH  (cytosol)
   Genes: CHELV3228_RS07355

3. L-allo-threonine dehydrogenase, EC 1.1.1.381
   L-Allo-threonine + NADP+ <=> L-2-Amino-3-oxobutanoate + H+ + NADPH  (cytosol)
   Genes: CHELV3228_RS04750

4. Homoserine dehydrogenase (NADPH), EC 1.1.1.3
   L-Homoserine + NADP+ <=> L-Aspartate 4-semialdehyde + H+ + NADPH  (cytosol)
   Genes: CHELV3228_RS07570

5. Dihydrodipicolinate synthase
   L-Aspartate 4-semialdehyde + Pyruvate => 2,3-Dihydrodipicolinate + H+ + 2 H2O  (cytosol)
   Genes: dapA

6. Dihydrodipicolinate reductase (NADPH), EC 1.3.1.26
   2,3-Dihydrodipicolinate + H+ + NADPH => NADP+ + 2,3,4,5-Tetrahydrodipicolinate  (cytosol)
   Genes: dapB

7. Tetrahydrodipicolinate succinylase, EC 2.3.1.117
   H2O + Succinyl-CoA + 2,3,4,5-Tetrahydrodipicolinate => CoA + N-Succinyl-2-L-amino-6-oxoheptanedioate  (cytosol)
   Genes: CHELV3228_RS02600 or pglD or CHELV3228_RS09045

8. Succinyldiaminopimelate transaminase, EC 2.6.1.17
   2-Oxoglutarate + N-Succinyl-LL-2,6-diaminoheptanedioate <=> L-Glutamate + N-Succinyl-2-L-amino-6-oxoheptanedioate  (cytosol)

9. Homoserine kinase, EC 2.7.1.39
   ATP + L-Homoserine => ADP + H+ + O-Phospho-L-homoserine  (cytosol)
   Genes: thrB

10. Threonine synthase, EC 4.2.3.1
   H2O + O-Phospho-L-homoserine => Phosphate + L-Threonine  (cytosol)
   Genes: thrC

11. Succinyl-diaminopimelate desuccinylase, EC 3.5.1.18
   H2O + N-Succinyl-LL-2,6-diaminoheptanedioate => LL-2,6-Diaminoheptanedioate + Succinate  (cytosol)
   Genes: dapE

12. Diaminopimelate epimerase, EC 5.1.1.7
   LL-2,6-Diaminoheptanedioate <=> Meso-2,6-Diaminoheptanedioate  (cytosol)
   Genes: dapF

13. Diaminopimelate decarboxylase, EC 4.1.1.20
   Meso-2,6-Diaminoheptanedioate + H+ => CO2 + L-Lysine  (cytosol)
   Genes: lysA